Organism: Methyloceanibacter caenitepidi Gela4, genome GCF_000828475.1 (Alphaproteobacteria); 9 of 10 orthologous groups of one pathway present.

- PyrB, Asparta (COG0540; Hte carbamoyltransferase, catalytic subunit): GL4_RS10730 (WP_045367383.1, 318 aa)
- AllB, Dihydroorotase (COG0044; EC 3.5.2.3): GL4_RS05125 (WP_045365268.1, 447 aa), GL4_RS10735 (WP_045369976.1, 442 aa)
- PyrD, Dihydroorotate dehydrogenase (COG0167; EC 1.3.5.2): GL4_RS04210 (WP_082025459.1, 357 aa)
- PyrE, Orotate phosphoribosyltransferase (COG0461; EC 2.4.2.10): GL4_RS01625 (WP_045363837.1, 195 aa)
- PyrF, Orotidine-5'-phosphate decarboxylase (COG0284; EC 4.1.1.23): GL4_RS02175 (WP_045364048.1, 235 aa)
- Adk, Adenylate kinase (COG0563; EC 2.7.4.3): GL4_RS11070 (WP_045367523.1, 216 aa)
- PyrH, Uridylate kinase (COG0528; EC 2.7.4.22): GL4_RS10145 (WP_045367150.1, 244 aa)
- Ndk, Nucleoside diphosphate kinase (COG0105; EC 2.7.4.6): GL4_RS11735 (WP_045367768.1, 140 aa)
- PyrG, CTP synthase (UTP-ammonia lyase) (COG0504; EC 6.3.4.2): GL4_RS10275 (WP_045367209.1, 542 aa)
Not found in this genome: PyrC (COG0418)

Pathway or system: Pyrimidine biosynthesis.
